One subsystem of AGORA2 Gordonibacter pamelaeae ERR2221387, a genome-scale metabolic model of Gordonibacter pamelaeae ERR2221387, version 2.01: 111 reactions and 106 genes.
Reactions are grouped by the subsystem they have in other AGORA2 strains.

1. Demand for ATP, Cytosolic
   ATP + H2O → ADP + H+ + phosphate  (cytoplasm)

2. DNA replication
   → DNA replication  (cytoplasm)
   Genes: ERR2221387.contigs.RAST.CDS.3172 and (ERR2221387.contigs.RAST.CDS.1610 or ERR2221387.contigs.RAST.CDS.1751) and ERR2221387.contigs.RAST.CDS.685 and unknown gene and ERR2221387.contigs.RAST.CDS.3389 and ERR2221387.contigs.RAST.CDS.2624 and unknown gene and ERR2221387.contigs.RAST.CDS.2778 and ERR2221387.contigs.RAST.CDS.2779 and ERR2221387.contigs.RAST.CDS.3181 and ERR2221387.contigs.RAST.CDS.3387 and ERR2221387.contigs.RAST.CDS.974 and ERR2221387.contigs.RAST.CDS.1219 and unknown gene and (ERR2221387.contigs.RAST.CDS.1578 or ERR2221387.contigs.RAST.CDS.1304) and ERR2221387.contigs.RAST.CDS.2116 and (ERR2221387.contigs.RAST.CDS.2796 or ERR2221387.contigs.RAST.CDS.82 or ERR2221387.contigs.RAST.CDS.282) and (ERR2221387.contigs.RAST.CDS.2806 or ERR2221387.contigs.RAST.CDS.2017) and unknown genes and ERR2221387.contigs.RAST.CDS.42 and ERR2221387.contigs.RAST.CDS.775 and ERR2221387.contigs.RAST.CDS.43

3. Protein biosynthesis
   → Protein biosynthesis  (cytoplasm)
   Genes: ERR2221387.contigs.RAST.CDS.3406 and unknown gene and ERR2221387.contigs.RAST.CDS.1922 and ERR2221387.contigs.RAST.CDS.3408 and ERR2221387.contigs.RAST.CDS.1236 and ERR2221387.contigs.RAST.CDS.3102 and ERR2221387.contigs.RAST.CDS.1845 and ERR2221387.contigs.RAST.CDS.2379 and ERR2221387.contigs.RAST.CDS.3401 and ERR2221387.contigs.RAST.CDS.2961 and ERR2221387.contigs.RAST.CDS.2622 and ERR2221387.contigs.RAST.CDS.2461 and ERR2221387.contigs.RAST.CDS.2383 and ERR2221387.contigs.RAST.CDS.3141 and ERR2221387.contigs.RAST.CDS.3402 and ERR2221387.contigs.RAST.CDS.2729 and ERR2221387.contigs.RAST.CDS.3399 and ERR2221387.contigs.RAST.CDS.1087 and ERR2221387.contigs.RAST.CDS.3411 and ERR2221387.contigs.RAST.CDS.90 and ERR2221387.contigs.RAST.CDS.1261 and ERR2221387.contigs.RAST.CDS.3404 and ERR2221387.contigs.RAST.CDS.1216 and ERR2221387.contigs.RAST.CDS.1551 and ERR2221387.contigs.RAST.CDS.3455 and ERR2221387.contigs.RAST.CDS.3400 and ERR2221387.contigs.RAST.CDS.1925 and ERR2221387.contigs.RAST.CDS.1555 and ERR2221387.contigs.RAST.CDS.2760 and ERR2221387.contigs.RAST.CDS.1550 and ERR2221387.contigs.RAST.CDS.2022 and ERR2221387.contigs.RAST.CDS.3413 and ERR2221387.contigs.RAST.CDS.2795 and ERR2221387.contigs.RAST.CDS.2276 and ERR2221387.contigs.RAST.CDS.1243 and ERR2221387.contigs.RAST.CDS.979 and ERR2221387.contigs.RAST.CDS.1242 and ERR2221387.contigs.RAST.CDS.1198 and ERR2221387.contigs.RAST.CDS.1088 and ERR2221387.contigs.RAST.CDS.1552 and ERR2221387.contigs.RAST.CDS.2864 and ERR2221387.contigs.RAST.CDS.2590 and ERR2221387.contigs.RAST.CDS.3026 and ERR2221387.contigs.RAST.CDS.3405 and ERR2221387.contigs.RAST.CDS.2759 and ERR2221387.contigs.RAST.CDS.2117 and ERR2221387.contigs.RAST.CDS.1365 and ERR2221387.contigs.RAST.CDS.1553 and ERR2221387.contigs.RAST.CDS.3410 and unknown gene and ERR2221387.contigs.RAST.CDS.3412 and ERR2221387.contigs.RAST.CDS.941 and ERR2221387.contigs.RAST.CDS.2798 and ERR2221387.contigs.RAST.CDS.2381 and ERR2221387.contigs.RAST.CDS.3384 and ERR2221387.contigs.RAST.CDS.3403 and ERR2221387.contigs.RAST.CDS.2960 and ERR2221387.contigs.RAST.CDS.3409 and ERR2221387.contigs.RAST.CDS.1062 and ERR2221387.contigs.RAST.CDS.3459 and ERR2221387.contigs.RAST.CDS.2384 and ERR2221387.contigs.RAST.CDS.2797 and ERR2221387.contigs.RAST.CDS.2140 and ERR2221387.contigs.RAST.CDS.3103 and ERR2221387.contigs.RAST.CDS.1061 and ERR2221387.contigs.RAST.CDS.3407 and ERR2221387.contigs.RAST.CDS.2305 and ERR2221387.contigs.RAST.CDS.3414 and unknown gene and ERR2221387.contigs.RAST.CDS.2735 and ERR2221387.contigs.RAST.CDS.3128 and ERR2221387.contigs.RAST.CDS.1556 and ERR2221387.contigs.RAST.CDS.189 and ERR2221387.contigs.RAST.CDS.2382 and ERR2221387.contigs.RAST.CDS.3415 and ERR2221387.contigs.RAST.CDS.190 and ERR2221387.contigs.RAST.CDS.3101

4. RNA transcription
   → RNA transcription  (cytoplasm)
   Genes: unknown genes and ERR2221387.contigs.RAST.CDS.1470 and ERR2221387.contigs.RAST.CDS.120 and ERR2221387.contigs.RAST.CDS.1990 and unknown gene and ERR2221387.contigs.RAST.CDS.2380 and unknown gene and ERR2221387.contigs.RAST.CDS.1218 and ERR2221387.contigs.RAST.CDS.1239 and ERR2221387.contigs.RAST.CDS.970 and ERR2221387.contigs.RAST.CDS.2686 and ERR2221387.contigs.RAST.CDS.1471

Boundary reactions, cytoplasm, leaves the system: 4-Hydroxy-benzyl alcohol; Biotin; teichuronic acid (GlcA + GalNac, 45 repeating unit).

Boundary reactions, extracellular, both ways: meso-2,6-Diaminoheptanedioate; 4-Aminobutanoate; L-cysteate(1-); Acetate; Adenosylcobalamin; L-alanine; L-alanyl-L-aspartate; L-alanyl-L-glutamine; L-alanyl-L-glutamate; L-alanylglycine; L-alanyl-L-histidine; L-alanyl-L-leucine; L-alanyl-L-threonine; L-arabinose; L-arginine; arsenite; arsenate; (R)-3-hydroxybutyrate; Biotin; butanesulfonate; calcium(2+); Cob(I)alamin; Cob(II)alamin; Cadmium; cellobiose; L-cysteinylglycine; Methanethiol; Choline; Choline sulfate; Chloride; Carbon dioxide; Co2+; L-Carnitine; Cu2+; ethanesulfonate; Fe2+; Fe3+; Folate; Formate; D-glucose; L-glutamine; L-glutamate; Glycyl-L-asparagine; Glycyl-L-aspartate; Glycerol 3-phosphate; Gly-Cys; Glycyl-L-glutamine; Glycyl-L-glutamate; Glycylleucine; Glycyl-L-methionine; Glycylphenylalanine; Glycylproline; Glycyl-L-tyrosine; proton; Water; hexanesulfonate; Hg2+; Isethionic acid; potassium; L-lactate; L-leucine; Maltose; L-methionine; L-methionyl-L-alanine; magnesium; Mn2+; 3-(n-Morpholino)Propanesulfonic Acid; Menaquinone 7; methanesulfonate; Sodium; Nicotinate; Ammonium; Nitrite; Nitrate; O2; octadecanoate (n-C18:0); Ornithine; Lead; L-phenylalanine; Protoheme; keto-phenylpyruvate; hydrogenphosphate; (R)-Pantothenate; Diphosphate; L-proline; Pyruvate; Riboflavin; L-serine; Siroheme; sulfate; Spermidine; Succinate; sulfoacetate; Taurine; Thiamin; Thymidine; L-tryptophan; L-tyrosine; uracil; L-valine; Xanthine; Zinc.

Boundary reactions, cytoplasm, both ways: Produced biomass; Peptidoglycan polymer (n-1 subunits).

Genes: ERR2221387.contigs.RAST.CDS.3172, ERR2221387.contigs.RAST.CDS.1610, ERR2221387.contigs.RAST.CDS.1751, ERR2221387.contigs.RAST.CDS.685, ERR2221387.contigs.RAST.CDS.3389, ERR2221387.contigs.RAST.CDS.2624, ERR2221387.contigs.RAST.CDS.2778, ERR2221387.contigs.RAST.CDS.2779, ERR2221387.contigs.RAST.CDS.3181, ERR2221387.contigs.RAST.CDS.3387, ERR2221387.contigs.RAST.CDS.974, ERR2221387.contigs.RAST.CDS.1219, ERR2221387.contigs.RAST.CDS.1578, ERR2221387.contigs.RAST.CDS.1304, ERR2221387.contigs.RAST.CDS.2116, ERR2221387.contigs.RAST.CDS.2796, ERR2221387.contigs.RAST.CDS.82, ERR2221387.contigs.RAST.CDS.282, ERR2221387.contigs.RAST.CDS.2806, ERR2221387.contigs.RAST.CDS.2017, ERR2221387.contigs.RAST.CDS.42, ERR2221387.contigs.RAST.CDS.775, ERR2221387.contigs.RAST.CDS.43, ERR2221387.contigs.RAST.CDS.3406, ERR2221387.contigs.RAST.CDS.1922, ERR2221387.contigs.RAST.CDS.3408, ERR2221387.contigs.RAST.CDS.1236, ERR2221387.contigs.RAST.CDS.3102, ERR2221387.contigs.RAST.CDS.1845, ERR2221387.contigs.RAST.CDS.2379, ERR2221387.contigs.RAST.CDS.3401, ERR2221387.contigs.RAST.CDS.2961, ERR2221387.contigs.RAST.CDS.2622, ERR2221387.contigs.RAST.CDS.2461, ERR2221387.contigs.RAST.CDS.2383, ERR2221387.contigs.RAST.CDS.3141, ERR2221387.contigs.RAST.CDS.3402, ERR2221387.contigs.RAST.CDS.2729, ERR2221387.contigs.RAST.CDS.3399, ERR2221387.contigs.RAST.CDS.1087, ERR2221387.contigs.RAST.CDS.3411, ERR2221387.contigs.RAST.CDS.90, ERR2221387.contigs.RAST.CDS.1261, ERR2221387.contigs.RAST.CDS.3404, ERR2221387.contigs.RAST.CDS.1216, ERR2221387.contigs.RAST.CDS.1551, ERR2221387.contigs.RAST.CDS.3455, ERR2221387.contigs.RAST.CDS.3400, ERR2221387.contigs.RAST.CDS.1925, ERR2221387.contigs.RAST.CDS.1555, ERR2221387.contigs.RAST.CDS.2760, ERR2221387.contigs.RAST.CDS.1550, ERR2221387.contigs.RAST.CDS.2022, ERR2221387.contigs.RAST.CDS.3413, ERR2221387.contigs.RAST.CDS.2795, ERR2221387.contigs.RAST.CDS.2276, ERR2221387.contigs.RAST.CDS.1243, ERR2221387.contigs.RAST.CDS.979, ERR2221387.contigs.RAST.CDS.1242, ERR2221387.contigs.RAST.CDS.1198, ERR2221387.contigs.RAST.CDS.1088, ERR2221387.contigs.RAST.CDS.1552, ERR2221387.contigs.RAST.CDS.2864, ERR2221387.contigs.RAST.CDS.2590, ERR2221387.contigs.RAST.CDS.3026, ERR2221387.contigs.RAST.CDS.3405, ERR2221387.contigs.RAST.CDS.2759, ERR2221387.contigs.RAST.CDS.2117, ERR2221387.contigs.RAST.CDS.1365, ERR2221387.contigs.RAST.CDS.1553, ERR2221387.contigs.RAST.CDS.3410, ERR2221387.contigs.RAST.CDS.3412, ERR2221387.contigs.RAST.CDS.941, ERR2221387.contigs.RAST.CDS.2798, ERR2221387.contigs.RAST.CDS.2381, ERR2221387.contigs.RAST.CDS.3384, ERR2221387.contigs.RAST.CDS.3403, ERR2221387.contigs.RAST.CDS.2960, ERR2221387.contigs.RAST.CDS.3409, ERR2221387.contigs.RAST.CDS.1062, ERR2221387.contigs.RAST.CDS.3459, ERR2221387.contigs.RAST.CDS.2384, ERR2221387.contigs.RAST.CDS.2797, ERR2221387.contigs.RAST.CDS.2140, ERR2221387.contigs.RAST.CDS.3103, ERR2221387.contigs.RAST.CDS.1061, ERR2221387.contigs.RAST.CDS.3407, ERR2221387.contigs.RAST.CDS.2305, ERR2221387.contigs.RAST.CDS.3414, ERR2221387.contigs.RAST.CDS.2735, ERR2221387.contigs.RAST.CDS.3128, ERR2221387.contigs.RAST.CDS.1556, ERR2221387.contigs.RAST.CDS.189, ERR2221387.contigs.RAST.CDS.2382, ERR2221387.contigs.RAST.CDS.3415, ERR2221387.contigs.RAST.CDS.190, ERR2221387.contigs.RAST.CDS.3101, ERR2221387.contigs.RAST.CDS.1470, ERR2221387.contigs.RAST.CDS.120, ERR2221387.contigs.RAST.CDS.1990, ERR2221387.contigs.RAST.CDS.2380, ERR2221387.contigs.RAST.CDS.1218, ERR2221387.contigs.RAST.CDS.1239, ERR2221387.contigs.RAST.CDS.970, ERR2221387.contigs.RAST.CDS.2686, ERR2221387.contigs.RAST.CDS.1471

Subsystem: Exchange/demand reaction